Biosynthesis of unsaturated fatty acids - Candidatus Vallotiella adelgis
KEGG pathway vcv01040
Organism: Candidatus Vallotiella adelgis (Prokaryotes > Bacteria > Betaproteobacteria > Vallotiella)
Projected from a reference pathway through KEGG orthologs, so not all of it need apply to this organism.
Class: Metabolism > Lipid metabolism

[Reactions]
* Stearoyl-CoA => Oleoyl-CoA. Stearoyl-CoA + 2 Ferrocytochrome b5 + Oxygen + 2 H+ <=> Oleoyl-CoA + 2 Ferricytochrome b5 + 2 H2O (R02222, EC 1.14.19.1). Catalysed by stearoyl-CoA desaturase (Delta-9 desaturase): GJV44_00373.
* Palmitoyl-CoA => Palmitoleoyl-CoA. Palmitoyl-CoA + 2 Ferrocytochrome b5 + Oxygen + 2 H+ <=> Palmitoleoyl-CoA + 2 Ferricytochrome b5 + 2 H2O (R12173, EC 1.14.19.1). Catalysed by stearoyl-CoA desaturase (Delta-9 desaturase): GJV44_00373.
